Riboflavin/FAD biosynthesis in Hyphomonas neptunium ATCC 15444

Genome GCF_000013025.1 (Alphaproteobacteria); 8 of 12 orthologous groups present.

- ribA, GTP cyclohydrolase II (COG0807; EC 3.5.4.25): HNE_RS10175 (WP_011647053.1, 375 aa)
  GTP + 4 H2O = 2,5-diamino-6-hydroxy-4-(5-phosphoribosylamino)-pyrimidine + formate + 2 phosphate + 3 H(+)
- ArfB, 2-amino-5-formylamino-6-ribosylaminopyrimidin-4-one 5'-monophosphate deformylase (COG1402; EC 3.5.1.102): HNE_RS17345 (WP_011648473.1, 251 aa)
  2-amino-5-formylamino-6-(5-phospho-D-ribosylamino)pyrimidin-4(3H)-one + H2O = 2,5-diamino-6-(1-D-ribosylamino)pyrimidin-4(3H)-one 5'-phosphate + formate + H(+)
- RibD1, Diaminohydroxyphosphoribosylaminopyrimidine deaminase (COG0117; EC 3.5.4.26): HNE_RS00150 (WP_011645064.1, 152 aa)
  2,5-diamino-6-hydroxy-4-(5-phosphoribosylamino)-pyrimidine + H2O + H(+) = 5-amino-6-(5-phospho-D-ribosylamino)uracil + NH4(+)
- RibD2, 5-amino-6-(5-phosphoribosylamino)uracil reductase (COG1985; EC 1.1.1.193): HNE_RS10185 (WP_011647055.1, 217 aa)
  5-amino-6-(5-phospho-D-ribitylamino)uracil + NADP(+) = 5-amino-6-(5-phospho-D-ribosylamino)uracil + NADPH + H(+)
- RibB, 3,4-dihydroxy-2-butanone 4-phosphate synthase (COG0108; EC 4.1.99.12): HNE_RS10175 (WP_011647053.1, 375 aa)
  D-ribulose 5-phosphate = (2S)-2-hydroxy-3-oxobutyl phosphate + formate + H(+)
- RibE, 6,7-dimethyl-8-ribityllumazine synthase (COG0054; EC 2.5.1.78): HNE_RS10170 (WP_011647052.1, 142 aa)
  (2S)-2-hydroxy-3-oxobutyl phosphate + 5-amino-6-(D-ribitylamino)uracil = 6,7-dimethyl-8-(1-D-ribityl)lumazine + phosphate + 2 H2O + H(+)
- RibC, Riboflavin synthase (COG0307; EC 2.5.1.9): HNE_RS10180 (WP_011647054.1, 206 aa)
  2 6,7-dimethyl-8-(1-D-ribityl)lumazine + H(+) = 5-amino-6-(D-ribitylamino)uracil + riboflavin
- RibF1, FAD synthase (COG0196; EC 2.7.7.2): HNE_RS04215 (WP_011645871.1, 308 aa)
  FMN + ATP + H(+) = FAD + diphosphate
Not found in this genome: gch3 (COG2429), RibCA (COG1731), RifK (COG1339), RibL (COG0615)
